Organism: Cicer arietinum
Source: PlantRegMap
Method: promoter scan with the factor's binding motif, no further support

Genes with the motif in their promoter (339):
LOC101488328, LOC101488358, LOC101488377, LOC101488535, LOC101488587, LOC101488618, LOC101488648, LOC101488961, LOC101489081, LOC101489414, LOC101489642, LOC101489649, LOC101489916, LOC101489958, LOC101489990, LOC101490065, LOC101490174, LOC101490187, LOC101490201, LOC101490265, LOC101490326, LOC101490442, LOC101490498, LOC101490538, LOC101490747,
LOC101490792, LOC101490833, LOC101490923, LOC101490987, LOC101491049, LOC101491159, LOC101491291, LOC101491311, LOC101491323, LOC101491589, LOC101491797, LOC101491842, LOC101491929, LOC101491964, LOC101491989, LOC101492004, LOC101492064, LOC101492168, LOC101492249, LOC101492321, LOC101492330, LOC101492390, LOC101492431, LOC101492745, LOC101492786,
LOC101492823, LOC101492859, LOC101492873, LOC101493034, LOC101493050, LOC101493334, LOC101493400, LOC101493519, LOC101493782, LOC101493824, LOC101493953, LOC101493971, LOC101494007, LOC101494205, LOC101494236, LOC101494253, LOC101494285, LOC101494326, LOC101494418, LOC101494424, LOC101494480, LOC101494682, LOC101494796, LOC101494946, LOC101494948,
LOC101494964, LOC101494998, LOC101495165, LOC101495167, LOC101495240, LOC101495300, LOC101495361, LOC101495605, LOC101495913, LOC101495925, LOC101495976, LOC101496052, LOC101496068, LOC101496082, LOC101496164, LOC101496228, LOC101496322, LOC101496423, LOC101496501, LOC101496547, LOC101496650, LOC101496842, LOC101497125, LOC101497251, LOC101497304,
LOC101497501, LOC101497582, LOC101497586, LOC101497636, LOC101497692, LOC101497789, LOC101497927, LOC101498065, LOC101498119, LOC101498123, LOC101498183, LOC101498241, LOC101498256, LOC101498382, LOC101498383, LOC101498471, LOC101498707, LOC101498795, LOC101498852, LOC101498916, LOC101499009, LOC101499030, LOC101499064, LOC101499102, LOC101499178,
LOC101499260, LOC101499479, LOC101499619, LOC101499696, LOC101499749, LOC101499771, LOC101499867, LOC101500013, LOC101500113, LOC101500247, LOC101500270, LOC101500318, LOC101500453, LOC101500598, LOC101500675, LOC101500771, LOC101500774, LOC101500791, LOC101500883, LOC101500961, LOC101500981, LOC101501066, LOC101501073, LOC101501199, LOC101501239,
LOC101501279, LOC101501381, LOC101501396, LOC101501461, LOC101501566, LOC101501594, LOC101501628, LOC101501665, LOC101501701, LOC101501877, LOC101501888, LOC101502088, LOC101502160, LOC101502198, LOC101502225, LOC101502264, LOC101502382, LOC101502658, LOC101502911, LOC101502963, LOC101502993, LOC101503004, LOC101503022, LOC101503141, LOC101503346,
LOC101503459, LOC101503498, LOC101503933, LOC101503956, LOC101504339, LOC101504561, LOC101504595, LOC101504687, LOC101504696, LOC101504725, LOC101504816, LOC101504924, LOC101505073, LOC101505082, LOC101505215, LOC101505400, LOC101505463, LOC101505543, LOC101505587, LOC101505741, LOC101505896, LOC101505898, LOC101505915, LOC101506235, LOC101506258,
LOC101506328, LOC101506449, LOC101506485, LOC101506543, LOC101506586, LOC101506933, LOC101507020, LOC101507198, LOC101507270, LOC101507332, LOC101507451, LOC101507581, LOC101507644, LOC101507693, LOC101507754, LOC101507794, LOC101507918, LOC101508049, LOC101508066, LOC101508139, LOC101508163, LOC101508269, LOC101508390, LOC101508444, LOC101508469,
LOC101508626, LOC101508723, LOC101508806, LOC101508811, LOC101508895, LOC101509003, LOC101509043, LOC101509237, LOC101509290, LOC101509397, LOC101509480, LOC101509559, LOC101509584, LOC101509769, LOC101509833, LOC101509877, LOC101509940, LOC101509978, LOC101509987, LOC101510067, LOC101510260, LOC101510306, LOC101510373, LOC101510507, LOC101510539,
LOC101510608, LOC101510621, LOC101510665, LOC101510704, LOC101510783, LOC101510822, LOC101510841, LOC101510939, LOC101510992, LOC101511073, LOC101511141, LOC101511189, LOC101511207, LOC101511236, LOC101511296, LOC101511306, LOC101511401, LOC101511430, LOC101511552, LOC101511672, LOC101511697, LOC101511811, LOC101512031, LOC101512201, LOC101512906,
LOC101512974, LOC101513104, LOC101513241, LOC101513487, LOC101513520, LOC101513577, LOC101513624, LOC101513680, LOC101513704, LOC101513709, LOC101513745, LOC101513803, LOC101513947, LOC101514235, LOC101514282, LOC101514288, LOC101514311, LOC101514347, LOC101514363, LOC101514582, LOC101514602, LOC101514616, LOC101514752, LOC101515113, LOC101515146,
LOC101515487, LOC101515598, LOC101515683, LOC105851071, LOC105851172, LOC105851208, LOC105851285, LOC105851312, LOC105851318, LOC105851358, LOC105851392, LOC105851510, LOC105851673, LOC105851707, LOC105851851, LOC105851959, LOC105852037, LOC105852090, LOC105852161, LOC105852499, LOC105852522, LOC105852583, LOC105852641, LOC105852645, LOC105852663,
LOC105852721, LOC105852741, LOC105852864, LOC105852880, LOC105852923, LOC105852944, LOC105852960, LOC105853065, LOC105853114, TRNAL-AAG, TRNAN-GUU, TRNAP-UGG, UGT71G3, UGT73AC1

Regulon: LOC101508161 targets
Product: probable WRKY transcription factor 31
